A KEGG organism pathway
Organism: Segatella baroniae (Prokaryotes > Bacteria > Bacteroidota > Segatella)
Projected from a reference pathway through KEGG orthologs, so not all of it need apply to this organism.
Only part of this genome's gene assignments is listed here.

Genes
pnp (L6469_08680): polyribonucleotide nucleotidyltransferase [K00962; EC 2.7.7.8]
dnaB (L6469_02650): replicative DNA helicase [K02314; EC 5.6.2.3]
dnaG (L6469_06420): DNA primase [K02316; EC 2.7.7.101]
polA (L6469_08945): DNA polymerase I [K02335; EC 2.7.7.7]
dnaE (L6469_07555): DNA polymerase III subunit alpha [K02337; EC 2.7.7.7]
dnaN (L6469_04760): DNA polymerase III subunit beta [K02338; EC 2.7.7.7]
holA (L6469_05465): DNA polymerase III subunit delta [K02340; EC 2.7.7.7]
L6469_01050: 3'-5' exonuclease [K02342; EC 2.7.7.7]
L6469_01380: single-stranded DNA-binding protein [K03111]
ruvB (L6469_08860): holliday junction DNA helicase RuvB [K03551; EC 5.6.2.4]
recA (L6469_06605): recombination protein RecA [K03553]
recO (L6469_08535): DNA repair protein RecO (recombination protein O) [K03584]
recN (L6469_04780): DNA repair protein RecN (Recombination protein N) [K03631]
recQ (L6469_06970): DNA helicase RecQ [K03654; EC 5.6.2.4]
recG (L6469_10090): ATP-dependent DNA helicase RecG [K03655; EC 5.6.2.4]
priA (L6469_08165): primosomal protein N' (replication factor Y) (superfamily II helicase) [K04066; EC 5.6.2.4]
recR (L6469_01710): recombination protein RecR [K06187]
recJ (L6469_05255): single-stranded-DNA-specific exonuclease [K07462; EC 3.1.-.-]

Name of this pathway: Homologous recombination - Segatella baroniae
KEGG pathway sbao03440
Class: Genetic Information Processing > Replication and repair
